A KEGG organism pathway
Organism: Tepidibacter hydrothermalis (Prokaryotes > Bacteria > Clostridia > Tepidibacter)
Derived from the reference map by orthology, which does not show that the pathway is active here.

Reactions:
* 1-Phosphatidyl-D-myo-inositol => Inositol 1-phosphate. 1-Phosphatidyl-D-myo-inositol + H2O <=> Inositol 1-phosphate + 1,2-Diacyl-sn-glycerol (R03332, EC 3.1.4.3). Catalysed by phospholipase C: P4S50_19730.
* Glycerone phosphate => D-Glyceraldehyde 3-phosphate. D-Glyceraldehyde 3-phosphate <=> Glycerone phosphate (R01015, EC 5.3.1.1). Catalysed by triosephosphate isomerase (TIM): tpiA (P4S50_04115).

Compounds on the reference map, across all species:
Acetyl-CoA; D-Glucose 6-phosphate; Glycerone phosphate; D-Glyceraldehyde 3-phosphate; myo-Inositol; D-Glucuronate; 3-Oxopropanoate; D-Tagaturonate; 1,2-Diacyl-sn-glycerol; 2,4,6/3,5-Pentahydroxycyclohexanone; Inositol 1-phosphate; 1-Phosphatidyl-D-myo-inositol; Phytic acid; 1D-myo-Inositol 1,4-bisphosphate; 1D-myo-Inositol 1,3,4-trisphosphate; D-myo-Inositol 1,4,5-trisphosphate; 1D-myo-Inositol 1,3,4,5-tetrakisphosphate; 1-Phosphatidyl-1D-myo-inositol 4-phosphate; 1D-myo-Inositol 1,3,4,5,6-pentakisphosphate; myo-Inositol 4-phosphate; D-Bornesitol; L-Bornesitol; 1D-myo-Inositol 3-phosphate; D-myo-Inositol 1,3-bisphosphate; D-myo-Inositol 3,4-bisphosphate; 3D-3,5/4-Trihydroxycyclohexane-1,2-dione; 1D-myo-Inositol 1,3,4,6-tetrakisphosphate; 1D-myo-Inositol 3,4,5,6-tetrakisphosphate; 1-Phosphatidyl-1D-myo-inositol 3-phosphate; D-myo-Inositol 1,2,4,5,6-pentakisphosphate; Inositol 1,2,3,5,6-pentakisphosphate; 1-Phosphatidyl-D-myo-inositol 4,5-bisphosphate; Phosphatidylinositol-3,4,5-trisphosphate; scyllo-Inositol; 2-Deoxy-5-keto-D-gluconic acid; 2-Deoxy-5-keto-D-gluconic acid 6-phosphate; 1-Diphosinositol pentakisphosphate; 5-PP-InsP5; 1-Phosphatidyl-1D-myo-inositol 3,4-bisphosphate; 1D-myo-Inositol 1,4,5,6-tetrakisphosphate; 1-Phosphatidyl-1D-myo-inositol 3,5-bisphosphate; 1-Phosphatidyl-1D-myo-inositol 5-phosphate; 5-Deoxy-D-glucuronate; CDP-1L-myo-inositol; Bis(1L-myo-inositol)-3,1'-phosphate 1-phosphate; 1D-chiro-Inositol; 1-Keto-D-chiro-inositol; 1D-myo-Inositol 1,5-bis(diphosphate) 2,3,4,6-tetrakisphosphate; 3-Dehydro-scyllo-inosose; 5-Dehydro-L-gluconate

The pathway described above: Inositol phosphate metabolism - Tepidibacter hydrothermalis
KEGG pathway thyr00562
Class: Metabolism > Carbohydrate metabolism

Related pathways:
* Glycolysis / Gluconeogenesis; Citrate cycle (TCA cycle); Pentose and glucuronate interconversions; Glycerophospholipid metabolism
